MapMan bin: RNA processing > RNA export > receptor-mediated nuclear transport > nuclear transport receptor activities > tRNA export karyopherin (XPOT)
Species: Cucumis sativus
Database: MapMan bin assignment (MapMan store resource 536)
Identifier: 16.3.1.1.1
Parent bin: RNA processing > RNA export > receptor-mediated nuclear transport > nuclear transport receptor activities

Genes assigned to this bin (1):
- csav3_7g034420
